CDP-diacylglycerol biosynthesis in Clostridium neonatale

Class: Phospholipid metabolism. Proteins placed by automatic annotation (unreviewed entries).

Sub-pathway: CDP-diacylglycerol from sn-glycerol 3-phosphate
Step 3 of 3: phosphatidate cytidylyltransferase (EC 2.7.7.41). Genes: CQ394_08820 (A0A2A7MJP5)
  a 1,2-diacyl-sn-glycero-3-phosphate + CTP + H(+) = a CDP-1,2-diacyl-sn-glycerol + diphosphate [RHEA:16229]
